chlorophyll a degradation I

Organism: Micromonas pusilla CCMP1545
Source: MpusillaCyc enzyme list, placed on PMN pathways by enzyme name (computationally predicted pathway/genome database)

Steps:
1. chlorophyll a + H2O => H+ + chlorophyllide a + phytol (EC 3.1.1.14; RXN-7738)
   enzyme: Chlorophyllase, encoded by GM1.7935_G, MICPUC2.EUGENE.0000060616
2. chlorophyllide a + 2 H+ => pheophorbide a + Mg2+ (EC 4.99.1.10; RXN-7739)
   no enzyme is linked to this step in the database
3. pheophorbide a + dioxygen + 2 reduced ferredoxin [iron-sulfur] cluster + 2 H+ => epoxypheophorbide a + H2O + 2 oxidized ferredoxin [iron-sulfur] cluster (RXN-17252)
   enzyme: pheophorbide a oxygenase, encoded by MICPUC2.GENEWISE1PLUS.C_50063, MICPUC2.KG.C_10056, MICPUC2.EUGENE.0000010730
4. epoxypheophorbide a + H2O => red chlorophyll catabolite (RXN-17253; spontaneous)
5. red chlorophyll catabolite + 2 reduced ferredoxin [iron-sulfur] cluster + 2 H+ => primary fluorescent chlorophyll catabolite + 2 oxidized ferredoxin [iron-sulfur] cluster (EC 1.3.7.12; RXN-7741)
   no enzyme is linked to this step in the database
6. pheophorbide a + H2O + H+ => pyropheophorbide a + methanol + CO2 (EC 3.1.1.82; 3.1.1.82-RXN)
   no enzyme is linked to this step in the database
   follows step 2

Genes (5): GM1.7935_G, MICPUC2.EUGENE.0000060616, MICPUC2.GENEWISE1PLUS.C_50063, MICPUC2.KG.C_10056, MICPUC2.EUGENE.0000010730

Identifier: PWY-5098
Pathway class: Chlorophyll a Degradation
Evidence in the reference record: computational

Summary (from the reference record of this pathway):
General Information: Chlorophyll degradation, corresponding to the loss of green color, is an integral part of leaf senescence and fruit ripening [PMID 16113212, 15012204, 10767575, 12675736]. Chlorophyll degradation occurs in plastids and is divided into early steps which are common to all plants and lead to the production of a colourless, blue-fluorescing intermediate (primary fluorescent chlorophyll catabolite or pFCC) via the formation of a red chlorophyll catabolite (RCC). The final steps of chlorophyll catabolism are species-specific and involve a diversity of modifications of pFCC before the catabolites are finally stored in the vacuole in the form of NCCs [PMID 15012204, 16448336]. NCCs share a common tetrapyrrolic skeleton with an oxygenolytically opened porphyrin macrocycle, with peripheral, species-specific modification at several side chains within different NCCs. The final conversion of modified FCCs to NCCs is a non-enzymatic reaction catalyzed by the acidic vacuolar pH. Enzymatic steps: One of the first step of chlorophyll degradation is dephytylation, or removal of the phytol moiety of the compound. A substantial portion of this phytol remains esterified with fatty acids and with acetic acid, whilst the rest is photooxidatively converted into various isoprenoid compounds. This step is catalyzed by chlorophyllases which have been described in several plants species (for review see [PMID 16448336]) and acts primarily on chlorophyll a. The second enzyme of the pathway, Mg dechelatase, remains elusive. This enzyme catalyzes the release of Mg2+ from chlorophyllide a in exchange from two protons to form pheophorbide a. Since the purification of the protein has been unsuccessful and has led to the detection of a low-molecular-weight compound rather than a protein, the removal of Mg2+ from chlorophyllide a has been postulated to be performed by a 'Mg-dechelating substance', or MCS. It is uncertain whether MCS represents an active cofactor of Mg-dechelatase. The structure of either Mg-dechelatase or MCS remains to be determined [PMID 16448336]. The next two steps are decisive in the loss of green colour. The ring-opening of, and production of the first identifiable colourless product pFCC from pheophorbide a requires two proteins from gerontoplasts membranes and stroma. Opening of the ring through oxygenolysis of pheophorbide a is catalyzed by the membrane-localized, nonheme iron-containing monooxygenase, pheophorbide a oxygenase (PaO) which yields red bilin RCC. This compound is channeled to RCCR which further reduces it to form pFCC. Both enzymes use reduced ferredoxin as immediate electron donor[PMID 15012204].
